Organism: Chlorocebus sabaeus. Proteins placed by automatic annotation (unreviewed entries).

Sub-pathway: protoheme from protoporphyrin-IX
Step 1 of 1: protoporphyrin ferrochelatase (EC 4.98.1.1). Genes: ENSCSAG00000018150.1 (A0A0D9RZX7)
  heme b + 2 H(+) = protoporphyrin IX + Fe(2+) [RHEA:22584]

Pathway: protoheme biosynthesis (porphyrin-containing compound metabolism) in Chlorocebus sabaeus.
